One subsystem of AGORA2 Dorea longicatena ERR2230069, a genome-scale metabolic model of Dorea longicatena ERR2230069, version 2.01: 3 reactions and 2 genes.

reaction | equation | compartment | EC | gene rule | PMID
L-arabinose isomerase | L-arabinose ⇌ L-Ribulose | cytosol | 5.3.1.4 | ERR2230069.contigs.RAST.CDS.2802 | -
L-ribulose-phosphate 4-epimerase | L-Ribulose 5-phosphate ⇌ D-xylulose 5-phosphate(2-) | cytosol | 5.1.3.4 | ERR2230069.contigs.RAST.CDS.2800 | -
xylose isomerase | aldehydo-D-xylose ⇌ D-xylulose | cytosol | 5.3.1.5 | - | -

Genes: ERR2230069.contigs.RAST.CDS.2802, ERR2230069.contigs.RAST.CDS.2800

Subsystem: Pentose and glucuronate interconversions